One subsystem of EMBL GEMs Paraburkholderia caballeronis TNe 841, a genome-scale metabolic model of Paraburkholderia caballeronis TNe 841: 7 reactions and 1 gene.
The model file names no subsystems; reactions are grouped by the subsystem or pathway that their identifiers have in BiGG, VMH, KEGG or MetaCyc, so a group may be only a fragment of its pathway.

- O2 + Ethanesulfonate + Flavin mononucleotide reduced → Acetaldehyde + FMN + H+ + H2O + Sulfite in the cytosol. FMN dependent monooxygenase  ethanesulfonate, encoded by WP_090544626.1.
- Methanesulfonate + O2 + Flavin mononucleotide reduced → Formaldehyde + FMN + H+ + H2O + Sulfite in the cytosol. FmnRD dependent monooxygenase  methanesulfonate, encoded by WP_090544626.1.
- O2 + Butanesulfonate + Flavin mononucleotide reduced → Butanal + FMN + H+ + H2O + Sulfite in the cytosol. FMN dependent monooxygenase  butanesulfonate, encoded by WP_090544626.1.
- O2 + Flavin mononucleotide reduced + Hexanesulfonate → FMN + H+ + H2O + Sulfite + Hexanal in the cytosol. FMN dependent monooxygenase  hexanesulfonate, encoded by WP_090544626.1.
- O2 + Taurine + Flavin mononucleotide reduced → FMN + H+ + H2O + Sulfite + Aminoacetaldehyde in the cytosol. FMN dependent monooxygenase  taurine, encoded by WP_090544626.1.
- O2 + Flavin mononucleotide reduced + Sulfoacetate → FMN + Glyoxylate + H+ + H2O + Sulfite in the cytosol. FMN dependent monooxygenase  sulfoacetate, encoded by WP_090544626.1.
- O2 + Flavin mononucleotide reduced + Isethionate → FMN + Glycolaldehyde + H+ + H2O + Sulfite in the cytosol. FMN dependent monooxygenase  isethionate, encoded by WP_090544626.1.

Subsystem: Phosphate and sulfur